Organism: Phyllobacterium bourgognense. Proteins placed by automatic annotation (unreviewed entries).

Sub-pathway: L-glutamate from L-proline
Step 2 of 2: L-glutamate gamma-semialdehyde dehydrogenase (EC 1.2.1.88); proline dehydrogenase (EC 1.5.5.2). Genes: C7476_106196 (A0A368YSF8)
  L-glutamate 5-semialdehyde + NAD(+) + H2O = L-glutamate + NADH + 2 H(+) [RHEA:30235]
  L-proline + a quinone = (S)-1-pyrroline-5-carboxylate + a quinol + H(+) [RHEA:23784]

Pathway: L-proline degradation into L-glutamate (amino-acid degradation) in Phyllobacterium bourgognense.
